Organism: Halomonas stenophila. Proteins placed by automatic annotation (unreviewed entries).

Member: dTDP-4-dehydrorhamnose reductase (EC 1.1.1.133). Genes: FHR97_000991 (A0A7W5HK70)
  dTDP-beta-L-rhamnose + NADP(+) = dTDP-4-dehydro-beta-L-rhamnose + NADPH + H(+) [RHEA:21796]

Pathway: LPS O-antigen biosynthesis (bacterial outer membrane biogenesis) in Halomonas stenophila.
